Organism: Oryza brachyantha
Source: MapMan bin assignment (PLAZA 5.0)

Genes assigned to this bin (2):
- LOC102719825 (stromal 70 kDa heat shock-related protein, chloroplastic-like)
- OB05G19340

MapMan bin: Protein homeostasis > protein quality control > plastidial Hsp70 chaperone system > chaperone (cpHsc70)
Identifier: 19.1.4.1
Parent bin: Protein homeostasis > protein quality control > plastidial Hsp70 chaperone system
